Protein modification > phosphorylation > TKL protein kinase superfamily > G-Lectin protein kinase families
Tarenaya hassleriana, MapMan bin assignment (PLAZA 5.0)

Identifier: 18.4.1.24
Parent bin: Protein modification > phosphorylation > TKL protein kinase superfamily
Child terms with annotated genes: Protein modification > phosphorylation > TKL protein kinase superfamily > G-Lectin protein kinase families > protein kinase (SD-1) (7); Protein modification > phosphorylation > TKL protein kinase superfamily > G-Lectin protein kinase families > protein kinase (SD-2) (10)

Protein modification > phosphorylation > TKL protein kinase superfamily > G-Lectin protein kinase families > protein kinase (SD-1) (7):
THA.LOC104801193, THA.LOC104806264, THA.LOC104809543, THA.LOC104812951, THA.LOC104818988, THA.LOC104819002, THA.LOC104823518

Protein modification > phosphorylation > TKL protein kinase superfamily > G-Lectin protein kinase families > protein kinase (SD-2) (10):
THA.LOC104815104 THA.LOC104817131 THA.LOC104798406 THA.LOC104813095 THA.LOC104803657 THA.LOC104799652 THA.LOC104816209 THA.LOC104802220 THA.LOC104798912 THA.LOC104798387
